A0A8I5ZSZ6
Organism: Rattus norvegicus (translated from human by orthology)
Identifier: A0A8I5ZSZ6

Regulation collected from pathway and interaction resources:
- A0A0G2JSI8 regulates transcription of A0A8I5ZSZ6 [HTRIdb; PMID 20610535]
- Binding partners, no direction known: Myo5a [HINT, HPRD; PMID 12062444, 14730011, 11856727, 11980908, 12006666, 15059972]; Rab27a [HINT, HPRD, IntAct, Lit-BM-17, SPIKE; PMID 11980908, 12062444, 12446441, 12897212, 17045265, 25312756, 33961781, 11773082, 11856727, 15059972]; Rab27b [HINT, HPRD, HuRI, IntAct, SPIKE; PMID 11980908, 33961781, 11856727, 32296183, 16189514]